Pathway: Peptidoglycan biosynthesis - Fructilactobacillus lindneri
KEGG pathway lle00550
Organism: Fructilactobacillus lindneri (Prokaryotes > Bacteria > Bacilli > Fructilactobacillus)
Projected from a reference pathway through KEGG orthologs, so not all of it need apply to this organism.
Class: Metabolism > Glycan biosynthesis and metabolism

## Reactions
UDP-N-acetyl-alpha-D-glucosamine => UDP-N-acetyl-3-(1-carboxyvinyl)-D-glucosamine. Phosphoenolpyruvate + UDP-N-acetyl-alpha-D-glucosamine <=> UDP-N-acetyl-3-(1-carboxyvinyl)-D-glucosamine + Orthophosphate (R00660, EC 2.5.1.7). Catalysed by UDP-N-acetylglucosamine 1-carboxyvinyltransferase: AYR59_00340, AYR59_06535.
UDP-N-acetyl-3-(1-carboxyvinyl)-D-glucosamine => UDP-N-acetylmuramate. UDP-N-acetylmuramate + NAD+ <=> UDP-N-acetyl-3-(1-carboxyvinyl)-D-glucosamine + NADH + H+ (R03191, EC 1.3.1.98). Catalysed by UDP-N-acetylmuramate dehydrogenase: murB (AYR59_06870).
UDP-N-acetylmuramate => UDP-N-acetylmuramoyl-L-alanine. ATP + UDP-N-acetylmuramate + L-Alanine <=> ADP + Orthophosphate + UDP-N-acetylmuramoyl-L-alanine (R03193, EC 6.3.2.8). Catalysed by UDP-N-acetylmuramate--alanine ligase: AYR59_05995.
UDP-N-acetylmuramoyl-L-alanine => UDP-N-acetylmuramoyl-L-alanyl-D-glutamate. ATP + UDP-N-acetylmuramoyl-L-alanine + D-Glutamate <=> ADP + Orthophosphate + UDP-N-acetylmuramoyl-L-alanyl-D-glutamate (R02783, EC 6.3.2.9). Catalysed by UDP-N-acetylmuramoylalanine--D-glutamate ligase: murD (AYR59_04305).
UDP-N-acetylmuramoyl-L-alanyl-gamma-D-glutamyl-L-lysine + D-Alanyl-D-alanine => UDPMurNAc(oyl-L-Ala-D-gamma-Glu-L-Lys-D-Ala-D-Ala). ATP + UDP-N-acetylmuramoyl-L-alanyl-gamma-D-glutamyl-L-lysine + D-Alanyl-D-alanine <=> ADP + Orthophosphate + UDPMurNAc(oyl-L-Ala-D-gamma-Glu-L-Lys-D-Ala-D-Ala) (R04573, EC 6.3.2.10). Catalysed by UDP-N-acetylmuramoyl-tripeptide--D-alanyl-D-alanine ligase: AYR59_00310.
UDPMurNAc(oyl-L-Ala-D-gamma-Glu-L-Lys-D-Ala-D-Ala) + di-trans,poly-cis-Undecaprenyl phosphate => MurAc(oyl-L-Ala-D-gamma-Glu-L-Lys-D-Ala-D-Ala)-diphospho-undecaprenol. UDPMurNAc(oyl-L-Ala-D-gamma-Glu-L-Lys-D-Ala-D-Ala) + di-trans,poly-cis-Undecaprenyl phosphate <=> UMP + MurAc(oyl-L-Ala-D-gamma-Glu-L-Lys-D-Ala-D-Ala)-diphospho-undecaprenol (R05629, EC 2.7.8.13). Catalysed by phospho-N-acetylmuramoyl-pentapeptide-transferase: AYR59_04300.
MurAc(oyl-L-Ala-D-gamma-Glu-L-Lys-D-Ala-D-Ala)-diphospho-undecaprenol => Undecaprenyl-diphospho-N-acetylmuramoyl-(N-acetylglucosamine)-L-alanyl-gamma-D-glutamyl-L-lysyl-D-alanyl-D-alanine. MurAc(oyl-L-Ala-D-gamma-Glu-L-Lys-D-Ala-D-Ala)-diphospho-undecaprenol + UDP-N-acetyl-alpha-D-glucosamine <=> Undecaprenyl-diphospho-N-acetylmuramoyl-(N-acetylglucosamine)-L-alanyl-gamma-D-glutamyl-L-lysyl-D-alanyl-D-alanine + UDP (R05662, EC 2.4.1.227). Catalysed by UDP-N-acetylglucosamine--N-acetylmuramyl-(pentapeptide) pyrophosphoryl-undecaprenol N-acetylglucosamine transferase: AYR59_04310.
Undecaprenyl-diphospho-N-acetylmuramoyl-(N-acetylglucosamine)-L-alanyl-gamma-D-glutamyl-L-lysyl-D-alanyl-D-alanine => Undecaprenyl-diphospho-N-acetylmuramoyl-(N-acetylglucosamine)-L-alanyl-D-isoglutaminyl-L-lysyl-D-alanyl-D-alanine. ATP + Undecaprenyl-diphospho-N-acetylmuramoyl-(N-acetylglucosamine)-L-alanyl-gamma-D-glutamyl-L-lysyl-D-alanyl-D-alanine + Ammonia <=> ADP + Orthophosphate + Undecaprenyl-diphospho-N-acetylmuramoyl-(N-acetylglucosamine)-L-alanyl-D-isoglutaminyl-L-lysyl-D-alanyl-D-alanine (R05030, EC 6.3.5.13). Catalysed by lipid II isoglutaminyl synthase (glutamine-hydrolysing): AYR59_06620; lipid II isoglutaminyl synthase (glutamine-hydrolysing): AYR59_06615.
UDP-N-acetylmuramoyl-L-alanyl-D-glutamate => UDP-N-acetylmuramoyl-L-alanyl-gamma-D-glutamyl-meso-2,6-diaminopimelate. ATP + UDP-N-acetylmuramoyl-L-alanyl-D-glutamate + meso-2,6-Diaminoheptanedioate <=> ADP + Orthophosphate + UDP-N-acetylmuramoyl-L-alanyl-gamma-D-glutamyl-meso-2,6-diaminopimelate (R02788, EC 6.3.2.13). Catalysed by UDP-N-acetylmuramoyl-L-alanyl-D-glutamate--2,6-diaminopimelate ligase: AYR59_06095.
UDP-N-acetylmuramoyl-L-alanyl-gamma-D-glutamyl-meso-2,6-diaminopimelate + D-Alanyl-D-alanine => UDP-N-acetylmuramoyl-L-alanyl-D-glutamyl-6-carboxy-L-lysyl-D-alanyl-D-alanine. ATP + UDP-N-acetylmuramoyl-L-alanyl-gamma-D-glutamyl-meso-2,6-diaminopimelate + D-Alanyl-D-alanine <=> ADP + Orthophosphate + UDP-N-acetylmuramoyl-L-alanyl-D-glutamyl-6-carboxy-L-lysyl-D-alanyl-D-alanine (R04617, EC 6.3.2.10). Catalysed by UDP-N-acetylmuramoyl-tripeptide--D-alanyl-D-alanine ligase: AYR59_00310.
UDP-N-acetylmuramoyl-L-alanyl-D-glutamyl-6-carboxy-L-lysyl-D-alanyl-D-alanine + di-trans,poly-cis-Undecaprenyl phosphate => Undecaprenyl-diphospho-N-acetylmuramoyl-L-alanyl-D-glutamyl-meso-2,6-diaminopimeloyl-D-alanyl-D-alanine. UDP-N-acetylmuramoyl-L-alanyl-D-glutamyl-6-carboxy-L-lysyl-D-alanyl-D-alanine + di-trans,poly-cis-Undecaprenyl phosphate <=> UMP + Undecaprenyl-diphospho-N-acetylmuramoyl-L-alanyl-D-glutamyl-meso-2,6-diaminopimeloyl-D-alanyl-D-alanine (R05630, EC 2.7.8.13). Catalysed by phospho-N-acetylmuramoyl-pentapeptide-transferase: AYR59_04300.
Undecaprenyl-diphospho-N-acetylmuramoyl-L-alanyl-D-glutamyl-meso-2,6-diaminopimeloyl-D-alanyl-D-alanine => Undecaprenyl-diphospho-N-acetylmuramoyl-(N-acetylglucosamine)-L-alanyl-D-glutamyl-meso-2,6-diaminopimeloyl-D-alanyl-D-alanine. Undecaprenyl-diphospho-N-acetylmuramoyl-L-alanyl-D-glutamyl-meso-2,6-diaminopimeloyl-D-alanyl-D-alanine + UDP-N-acetyl-alpha-D-glucosamine <=> Undecaprenyl-diphospho-N-acetylmuramoyl-(N-acetylglucosamine)-L-alanyl-D-glutamyl-meso-2,6-diaminopimeloyl-D-alanyl-D-alanine + UDP (R05032, EC 2.4.1.227). Catalysed by UDP-N-acetylglucosamine--N-acetylmuramyl-(pentapeptide) pyrophosphoryl-undecaprenol N-acetylglucosamine transferase: AYR59_04310.
UDP-N-acetyl-3-(1-carboxyvinyl)-D-glucosamine => UDP-N-acetylmuramate. UDP-N-acetylmuramate + NADP+ <=> UDP-N-acetyl-3-(1-carboxyvinyl)-D-glucosamine + NADPH + H+ (R03192, EC 1.3.1.98). Catalysed by UDP-N-acetylmuramate dehydrogenase: murB.
D-Alanine <=> D-Alanyl-D-alanine. ATP + 2 D-Alanine <=> ADP + Orthophosphate + D-Alanyl-D-alanine (R01150, EC 6.3.2.4). Catalysed by D-alanine-D-alanine ligase: AYR59_06510.
di-trans,poly-cis-Undecaprenol => di-trans,poly-cis-Undecaprenyl phosphate. ATP + di-trans,poly-cis-Undecaprenol <=> ADP + di-trans,poly-cis-Undecaprenyl phosphate (R05626, EC 2.7.1.66). Catalysed by undecaprenol kinase: AYR59_05240.
trans,trans-Farnesyl diphosphate => di-trans,poly-cis-Undecaprenyl diphosphate. trans,trans-Farnesyl diphosphate + 8 Isopentenyl diphosphate <=> di-trans,poly-cis-Undecaprenyl diphosphate + 8 Diphosphate (R06447, EC 2.5.1.31). Catalysed by undecaprenyl diphosphate synthase: AYR59_05045.

## Other genes on the map
AYR59_05545: carboxypeptidase [K05366; EC 2.4.99.28, 3.4.16.4]
AYR59_06060: penicillin-binding protein [K12555; EC 2.4.99.28, 3.4.16.4]
AYR59_04450: cell division protein FtsW [K03588; EC 2.4.99.28]
AYR59_06515: rod shape-determining protein RodA [K05837; EC 2.4.99.28]
AYR59_04295: penicillin-binding protein [K08724]
AYR59_05835: penicillin-binding protein [K21465]
AYR59_00540: hypothetical protein [K07258; EC 3.4.16.4]
